KDO(2)-lipid A biosynthesis in Ancylobacter tetraedralis

Class: Glycolipid biosynthesis. Proteins placed by automatic annotation (unreviewed entries).

Other members. Genes: acpP (FHS55_000857, A0A839Z5N0)
